One subsystem of Gut microbiome atlas model msp_0614, a genome-scale metabolic model of unclassified Muribaculaceae (metagenomic species pangenome msp_0614): 12 reactions.
The model file names no subsystems; reactions are grouped by the subsystem or pathway that their identifiers have in BiGG, VMH, KEGG or MetaCyc, so a group may be only a fragment of its pathway.

reaction | equation | compartment | EC | gene rule | PMID
2-Dehydro-3-deoxy-D-octonate-8-phosphate | H2O + Phosphoenolpyruvate + D-Arabinose5-phosphate → Phosphate + H+ + 3-Deoxy-D-manno-octulosonate8-phosphate | cytosol | 2.5.1.55, 4.1.2.16 | - | -
3-Deoxy-D-manno-octulosonate-8-phosphate 8-phosphohydrolase | H2O + 3-Deoxy-D-manno-octulosonate8-phosphate → Phosphate + H+ + KDO | cytosol | 3.1.3.45 | - | -
CTP:3-deoxy-D-manno-octulosonate cytidylyltransferase | CTP + KDO → PPi + CMP-KDO | cytosol | 2.7.7.38 | - | -
3-deoxy-D-manno-octulosonic acid transferase | CMP-KDO + Lipid IV(A) ⇌ CMP + KDO-lipid IV(A) | cytosol | 2.-.-.- | - | -
3-deoxy-D-manno-octulosonic acid transferase | CMP-KDO + KDO-lipid IV(A) ⇌ CMP + kdo2-lipid iva | cytosol | 2.-.-.- | - | -
Endotoxin Synthesis (lauroyl transferase) | kdo2-lipid iva + Dodecanoyl-ACP → Lauroyl-KDO2-lipid IV(A) + ACP | cytosol | 2.3.1.- | - | -
(R)-3-Hydroxytetradecanoly-[acyl-carrier-protein]:UDP-N-acetyl- | UDP-N-acetylglucosamine + HMA → UDP-3-O-(beta-hydroxymyristoyl)-N-acetylglucosamine + ACP | cytosol | 2.3.1.129 | - | -
UDP-3-O-acetylglucosamine deacetylase | H2O + UDP-3-O-(beta-hydroxymyristoyl)-N-acetylglucosamine → Acetate + UDP-3-O-(beta-hydroxymyristoyl)-D-glucosamine | cytosol | 3.5.1.- | - | -
UDP-3-O-(3-hydroxymyristoyl)glucosamine acyltransferase | UDP-3-O-(beta-hydroxymyristoyl)-D-glucosamine + HMA → H+ + UDP-2,3-bis(3-hydroxytetradecanoyl)glucosamine + ACP | cytosol | 2.3.1.- | - | -
UDP-2,3-bis(3-hydroxytetradecanoyl)glucosamine diphosphatase | H2O + UDP-2,3-bis(3-hydroxytetradecanoyl)glucosamine → UMP + Lipid X | cytosol | 3.6.1.- | - | -
UDP-2,3-bis(3-hydroxytetradecanoyl)-beta-D-glucosamine:2,3-bis-(3- | UDP-2,3-bis(3-hydroxytetradecanoyl)glucosamine + Lipid X ⇌ UDP + Lipid A disaccharide | cytosol | 2.4.1.182 | - | -
ATP:2,3,2',3'-tetrakis(3-hydroxytetradecanoyl)-D-glucosaminyl-beta- | ATP + Lipid A disaccharide → ADP + Lipid IV(A) | cytosol | 2.7.1.130 | - | -

Subsystem: Lipopolysaccharide biosynthesis